Clade-specific metabolism > Brassicaceae > glucosinolate biosynthesis > benzenic and indolic core structure > tryptophan N-monooxygenase
Lolium perenne, MapMan bin assignment (PLAZA 5.0)

Identifier: 30.1.1.6.2
Parent bin: Clade-specific metabolism > Brassicaceae > glucosinolate biosynthesis > benzenic and indolic core structure

Genes assigned to this bin (5):
- V3.Lp_chr6_0G15516
- V3.Lp_chr3_0G19480
- V3.Lp_chr3_0G19610
- V3.Lp_chr6_0G9670
- V3.Lp_chr3_0G19464
